Alanine, aspartate and glutamate metabolism - Kozakia baliensis
KEGG pathway kba00250
Organism: Kozakia baliensis (Prokaryotes > Bacteria > Alphaproteobacteria > Kozakia)
The steps and any description are KEGG's general ones. This genome's genes are matched to them by orthology.
Only part of this genome's gene assignments is listed here.
Class: Metabolism > Amino acid metabolism

Reactions
- Succinate semialdehyde => Succinate. Succinate semialdehyde + NAD+ + H2O <=> Succinate + NADH + H+ (R00713, EC 1.2.1.16, 1.2.1.24). Catalysed by succinate-semialdehyde dehydrogenase / glutarate-semialdehyde dehydrogenase: A0U89_01855, A0U89_14500, A0U89_16205; succinate-semialdehyde dehydrogenase: A0U89_02865.
- Succinate semialdehyde => Succinate. Succinate semialdehyde + NADP+ + H2O <=> Succinate + NADPH + H+ (R00714, EC 1.2.1.16, 1.2.1.79). Catalysed by succinate-semialdehyde dehydrogenase / glutarate-semialdehyde dehydrogenase: A0U89_01855, A0U89_14500, A0U89_16205; succinate-semialdehyde dehydrogenase: A0U89_02865.
- L-Glutamate <=> Ammonia + 2-Oxoglutarate. L-Glutamate + NADP+ + H2O <=> 2-Oxoglutarate + Ammonia + NADPH + H+ (R00248, EC 1.4.1.13). Catalysed by glutamate synthase (NADPH) large chain: A0U89_03520; glutamate synthase (NADPH) small chain: A0U89_03515.
- L-Glutamine + 2-Oxoglutarate => L-Glutamate. 2 L-Glutamate + NADP+ <=> L-Glutamine + 2-Oxoglutarate + NADPH + H+ (R00114, EC 1.4.1.13). Catalysed by glutamate synthase (NADPH) large chain: A0U89_03520; glutamate synthase (NADPH) small chain: A0U89_03515.
- L-Glutamate => L-Glutamine. ATP + L-Glutamate + Ammonia <=> ADP + Orthophosphate + L-Glutamine (R00253, EC 6.3.1.2). Catalysed by glutamine synthetase: glnA (A0U89_12785).
- L-Glutamine => Ammonia + L-Glutamate. L-Glutamine + H2O <=> L-Glutamate + Ammonia (R00256, EC 3.5.1.2, 6.3.5.5). Catalysed by glutaminase: A0U89_00140; carbamoyl-phosphate synthase large subunit: A0U89_02745; carbamoyl-phosphate synthase small subunit: A0U89_02750; phosphoribosylformylglycinamidine synthase subunit PurQ / glutaminase: A0U89_06735.
- L-Glutamine => Carbamoyl phosphate. 2 ATP + L-Glutamine + HCO3- + H2O <=> 2 ADP + Orthophosphate + L-Glutamate + Carbamoyl phosphate (R00575, EC 6.3.5.5). Catalysed by carbamoyl-phosphate synthase large subunit: A0U89_02745; carbamoyl-phosphate synthase small subunit: A0U89_02750.
- L-Glutamine => D-Glucosamine 6-phosphate. L-Glutamine + D-Fructose 6-phosphate <=> L-Glutamate + D-Glucosamine 6-phosphate (R00768, EC 2.6.1.16). Catalysed by glutamine---fructose-6-phosphate transaminase (isomerizing): A0U89_07455.
- L-Glutamine => 5-Phosphoribosylamine. 5-Phosphoribosylamine + Diphosphate + L-Glutamate <=> L-Glutamine + 5-Phospho-alpha-D-ribose 1-diphosphate + H2O (R01072, EC 2.4.2.14). Catalysed by amidophosphoribosyltransferase: A0U89_05775.
- (S)-1-Pyrroline-5-carboxylate <=> L-Glutamate. (S)-1-Pyrroline-5-carboxylate + NAD+ + 2 H2O <=> L-Glutamate + NADH + H+ (R00707, EC 1.2.1.88). Catalysed by RHH-type transcriptional regulator, proline utilization regulon repressor / proline dehydrogenase / delta 1-pyrroline-5-carboxylate dehydrogenase: putA (A0U89_13075).
- (S)-1-Pyrroline-5-carboxylate <=> L-Glutamate. (S)-1-Pyrroline-5-carboxylate + NADP+ + 2 H2O <=> L-Glutamate + NADPH + H+ (R00708, EC 1.2.1.88). Catalysed by RHH-type transcriptional regulator, proline utilization regulon repressor / proline dehydrogenase / delta 1-pyrroline-5-carboxylate dehydrogenase: putA.
- L-Aspartate <=> Oxaloacetate. L-Aspartate + 2-Oxoglutarate <=> Oxaloacetate + L-Glutamate (R00355, EC 2.6.1.1). Catalysed by aspartate aminotransferase: A0U89_08475, A0U89_08480.
- L-Aspartate => Oxaloacetate. L-Aspartate + H2O + Oxygen <=> Oxaloacetate + Ammonia + Hydrogen peroxide (R00357, EC 1.4.3.16). Catalysed by L-aspartate oxidase: A0U89_09515.
- L-Aspartate => L-Alanine. L-Aspartate <=> L-Alanine + CO2 (R00397, EC 4.1.1.12). Catalysed by aspartate 4-decarboxylase: A0U89_15935.
- L-Asparagine => L-Aspartate. L-Asparagine + H2O <=> L-Aspartate + Ammonia (R00485, EC 3.5.1.1). Catalysed by L-asparaginase: ansB (A0U89_15930); L-asparaginase / beta-aspartyl-peptidase: A0U89_10745.
- L-Aspartate <=> L-Asparagine. ATP + L-Aspartate + L-Glutamine + H2O <=> AMP + Diphosphate + L-Asparagine + L-Glutamate (R00578, EC 6.3.5.4). Catalysed by asparagine synthase (glutamine-hydrolysing): A0U89_04270.
- L-Aspartate => N6-(1,2-Dicarboxyethyl)-AMP. GTP + IMP + L-Aspartate <=> GDP + Orthophosphate + N6-(1,2-Dicarboxyethyl)-AMP (R01135, EC 6.3.4.4). Catalysed by adenylosuccinate synthase: A0U89_10430.
- N6-(1,2-Dicarboxyethyl)-AMP => Fumarate. N6-(1,2-Dicarboxyethyl)-AMP <=> Fumarate + AMP (R01083, EC 4.3.2.2). Catalysed by adenylosuccinate lyase: A0U89_06710.
- L-Aspartate => N-Carbamoyl-L-aspartate. Carbamoyl phosphate + L-Aspartate <=> Orthophosphate + N-Carbamoyl-L-aspartate (R01397, EC 2.1.3.2). Catalysed by aspartate carbamoyltransferase catalytic subunit: pyrB (A0U89_11590).
- L-Aspartate => N-(L-Arginino)succinate. ATP + L-Citrulline + L-Aspartate <=> AMP + Diphosphate + N-(L-Arginino)succinate (R01954, EC 6.3.4.5). Catalysed by argininosuccinate synthase: A0U89_04595.
- N-(L-Arginino)succinate => Fumarate. N-(L-Arginino)succinate <=> Fumarate + L-Arginine (R01086, EC 4.3.2.1). Catalysed by argininosuccinate lyase: A0U89_04235.
